A KEGG organism pathway
Organism: Pseudodesulfovibrio mercurii (Prokaryotes > Bacteria > Thermodesulfobacteriota > Pseudodesulfovibrio)
Projected from a reference pathway through KEGG orthologs, so not all of it need apply to this organism.
Only part of this genome's gene assignments is listed here.

Reactions
  Benzoyl phosphate => Benzoate. Benzoyl phosphate + H2O <=> Benzoate + Orthophosphate (R01421, EC 3.6.1.7). Catalysed by acylphosphatase: DND132_1690, DND132_2977.
  Phenol => 4-Hydroxybenzoate. 4-Hydroxybenzoate <=> Phenol + CO2 (R01238, EC 4.1.1.61). Catalysed by flavin prenyltransferase: DND132_0898, DND132_2398.
  Gallate => 1,2,3-Trihydroxybenzene. Gallate <=> 1,2,3-Trihydroxybenzene + CO2 (R03247, EC 4.1.1.59). Catalysed by gallate decarboxylase subunit C: DND132_2399.

The pathway described above: Aminobenzoate degradation - Pseudodesulfovibrio mercurii
KEGG pathway ddn00627
Class: Metabolism > Xenobiotics biodegradation and metabolism
